Pathway: Integrated stress response (ISR) signaling pathway - Bordetella bronchiseptica S798
KEGG pathway bbx04156
Organism: Bordetella bronchiseptica S798 (Prokaryotes > Bacteria > Betaproteobacteria > Bordetella)
Projected from a reference pathway through KEGG orthologs, so not all of it need apply to this organism.
Class: Cellular Processes > Cell growth and death

Genes:
  dnaK (BBS798_3714): molecular chaperone DnaK [K04043]
  groEL (BBS798_0934): chaperonin GroEL [K04077; EC 5.6.1.7]
  htpG (BBS798_0494): molecular chaperone HtpG [K04079]
  BBS798_3834: hypothetical protein [K07232; EC 4.3.2.7]
  BBS798_3960: hypothetical protein [K07232; EC 4.3.2.7]
  BBS798_t025: tRNA-Met [K14230]
  BBS798_t030: tRNA-Met [K14230]
  BBS798_t034: tRNA-Met [K14230]
  BBS798_t035: tRNA-Met [K14230]
